LPS lipid A biosynthesis in Halanaerobium kushneri

Class: Bacterial outer membrane biogenesis. Proteins placed by automatic annotation (unreviewed entries).

Member: UDP-N-acetylglucosamine diphosphorylase (EC 2.7.7.23); glucosamine-1-phosphate N-acetyltransferase (EC 2.3.1.157). Genes: glmU (SAMN05421834_12526, A0A1N7ASN2)
  N-acetyl-alpha-D-glucosamine 1-phosphate + UTP + H(+) = UDP-N-acetyl-alpha-D-glucosamine + diphosphate [RHEA:13509]
  alpha-D-glucosamine 1-phosphate + acetyl-CoA = N-acetyl-alpha-D-glucosamine 1-phosphate + CoA + H(+) [RHEA:13725]
Member: UDP-3-O-(3-hydroxymyristoyl)glucosamine N-acyltransferase (EC 2.3.1.191). Genes: lpxD (SAMN05421834_1212, A0A1N7A291)
  a UDP-3-O-[(3R)-3-hydroxyacyl]-alpha-D-glucosamine + a (3R)-hydroxyacyl-[ACP] = a UDP-2-N,3-O-bis[(3R)-3-hydroxyacyl]-alpha-D-glucosamine + holo-[ACP] + H(+) [RHEA:53836]
